Lipid metabolism > fatty acid biosynthesis > plastidial fatty acid synthase (ptFAS) system > hydroxyacyl-ACP dehydratase (ptHD)
Fragaria vesca, MapMan bin assignment (PLAZA 5.0)

Identifier: 5.1.4.3
Parent bin: Lipid metabolism > fatty acid biosynthesis > plastidial fatty acid synthase (ptFAS) system

Genes assigned to this bin (2):
- FvH4_1g21430
- FvH4_5g28372
